A KEGG organism pathway
Organism: Trichosurus vulpecula (common brushtail) (Eukaryotes > Animals > Mammals > other Metatheria)
Derived from the reference map by orthology, which does not show that the pathway is active here.

Interactions and regulation (reference wiring, genes placed by orthology):
118849748 [IFNG]/118849785 [IFNG]/118851250 [IFNG] binds IFNGR1/IFNGR2.
IFNGR1/IFNGR2 binds JAK1/JAK2.
JAK1/JAK2 activates STAT1 by phosphorylation.
STAT1 activates CIITA.
STAT1 induces expression of NOS2.
CIITA induces expression of 118857865 [MHC2]/118858578 [MHC2].
LY96 binds TLR4.
TLR4 activates MYD88.
MYD88 activates IRAK4.
IRAK4 activates TRAF6.
TRAF6 activates the complex of TAB1/TAB2 + MAP3K7.
SOCS1 inhibits JAK1/JAK2 by binding.
LAMC1 group (LAMC1, LAMB1, LAMA1, LAMA2, LAMA3, LAMA5, LAMA4, LAMB2, LAMB3, LAMB4, LAMC2, LAMC3, 118832225 [LAMB2]) binds ITGA6/ITGB1.
HSPA8 group (HSPA8, HSPA1L, 118833198 [HSPA1_6_8], 118845756 [HSPA1_6_8], 118845855 [HSPA1_6_8], 118846126 [HSPA1_6_8], 118846127 [HSPA1_6_8], 118850408 [HSPA1_6_8], 118852096 [HSPA1_6_8], 118856191 [HSPA1_6_8], 118858163 [HSPA1_6_8]) binds TLR2.
TLR2 activates MYD88.
MAP3K7 activates MAP2K3/MAP2K6 and CHUK/IKBKB/IKBKG by phosphorylation.
MAP3K7 indirectly activates MAPK8/MAPK9/MAPK10 and MAPK3/MAPK1 by phosphorylation.
MAP2K3/MAP2K6 activates MAPK11 group (MAPK11, MAPK12, MAPK14, MAPK13) by phosphorylation.
CHUK/IKBKB/IKBKG phosphorylates NFKBIA/NFKBIB.
NFKBIA/NFKBIB dissociates from NFKB1/RELA.
NFKB1/RELA induces expression of NOS2, IL12A/IL12B, TNF, BCL2/BCL2L1 and XIAP/BIRC7.
XIAP/BIRC7 inhibits CASP9 and CASP3/118853360 [CASP3].
CASP9 activates CASP3/118853360 [CASP3].
TNF binds TNFRSF1A.
TNFRSF1A indirectly activates CASP8.
CASP8 activates CASP3/118853360 [CASP3].
CD40LG binds CD40.
CD40 indirectly induces expression of IL12A/IL12B.
GNAI2 group (GNAI2, GNAI1, GNAI3, GNAO1) indirectly activates PIK3CG/PIK3R5.
PIK3CG/PIK3R5 activates PDPK1/118858781 [PDPK1] via Phosphatidylinositol-3,4,5-trisphosphate.
PDPK1/118858781 [PDPK1] activates AKT2/AKT1/AKT3 by phosphorylation.
AKT2/AKT1/AKT3 inhibits BAD by phosphorylation.
PPIF activates 118850631 [CCR5]/118851603 [CCR5]/118852192 [CCR5].
118850631 [CCR5]/118851603 [CCR5]/118852192 [CCR5] activates GNAI2 group.
GNAI2 group indirectly induces expression of IL12A/IL12B.
ALOX5 is linked to Lipoxin A4 (relation type not given).
IL10 binds IL10RA/IL10RB.
IL10RA/IL10RB binds JAK1/TYK2.
JAK1/TYK2 activates STAT3 by phosphorylation.
STAT3 indirectly represses expression of IL12A/IL12B.

Genes:
ALOX5 (118828798): arachidonate 5-lipoxygenase [K00461; EC 1.13.11.34]
BAD (118852834): Bcl-2-antagonist of cell death [K02158]
BCL2 (118851532): (RefSeq) apoptosis regulator Bcl-2 [K02161]
CASP3 (118853359): caspase 3 [K02187; EC 3.4.22.56]
118853360: caspase 3 [K02187; EC 3.4.22.56]
NFKB1 (118853637): nuclear factor NF-kappa-B p105 subunit [K02580]
NFKBIB (118838192): NF-kappa-B inhibitor beta [K02581]
TNF (118858032): tumor necrosis factor [K03156]
TNFRSF1A (118852167): tumor necrosis factor receptor superfamily member 1A [K03158]
CD40 (118840774): tumor necrosis factor receptor superfamily member 5 [K03160]
CD40LG (118832895): CD40 ligand [K03161]
TRAF6 (118853553): TNF receptor-associated factor 6 [K03175; EC 2.3.2.27]
118833198: heat shock cognate 71 kDa protein-like [K03283]
HSPA8 (118835983): (RefSeq) heat shock cognate 71 kDa protein [K03283]
118845756: heat shock cognate 71 kDa protein-like [K03283]
118845855: heat shock cognate 71 kDa protein-like isoform X1 [K03283]
118846126: heat shock 70 kDa protein 1B-like [K03283]
118846127: heat shock 70 kDa protein 1B-like [K03283]
118850408: heat shock cognate 71 kDa protein-like [K03283]
118852096: heat shock cognate 71 kDa protein-like [K03283]
118856191: heat shock 70 kDa protein 1A [K03283]
HSPA1L (118856565): (RefSeq) heat shock 70 kDa protein 1-like [K03283]
118858163: heat shock 70 kDa protein 6-like [K03283]
118850631: C-C chemokine receptor type 5 [K04180]
118851603: C-C chemokine receptor type 5 [K04180]
118852192: C-C chemokine receptor type 5 [K04180]
MAPK3 (118830980): mitogen-activated protein kinase 1/3 [K04371; EC 2.7.11.24]
MAPK1 (118847476): mitogen-activated protein kinase 1/3 [K04371; EC 2.7.11.24]
CASP8 (118848172): caspase 8 [K04398; EC 3.4.22.61]
CASP9 (118838312): (RefSeq) caspase-9 [K04399; EC 3.4.22.62]
TAB1 (118849902): TAK1-binding protein 1 [K04403]
TAB2 (118856682): TAK1-binding protein 2 [K04404]
MAP3K7 (118856646): mitogen-activated protein kinase kinase kinase 7 [K04427; EC 2.7.11.25]
MAP2K3 (118833764): mitogen-activated protein kinase kinase 3 [K04432; EC 2.7.12.2]
MAP2K6 (118847672): mitogen-activated protein kinase kinase 6 [K04433; EC 2.7.12.2]
MAPK8 (118828245): mitogen-activated protein kinase 8/9/10 (c-Jun N-terminal kinase) [K04440; EC 2.7.11.24]
MAPK9 (118844016): mitogen-activated protein kinase 8/9/10 (c-Jun N-terminal kinase) [K04440; EC 2.7.11.24]
MAPK10 (118852741): mitogen-activated protein kinase 8/9/10 (c-Jun N-terminal kinase) [K04440; EC 2.7.11.24]
MAPK11 (118851558): p38 MAP kinase [K04441; EC 2.7.11.24]
MAPK12 (118851839): p38 MAP kinase [K04441; EC 2.7.11.24]
MAPK14 (118856435): p38 MAP kinase [K04441; EC 2.7.11.24]
MAPK13 (118857305): p38 MAP kinase [K04441; EC 2.7.11.24]
JAK2 (118832282): Janus kinase 2 [K04447; EC 2.7.10.2]
AKT2 (118838525): RAC serine/threonine-protein kinase [K04456; EC 2.7.11.1]
AKT1 (118843286): RAC serine/threonine-protein kinase [K04456; EC 2.7.11.1]
AKT3 (118846414): RAC serine/threonine-protein kinase [K04456; EC 2.7.11.1]
CHUK (118828849): inhibitor of nuclear factor kappa-B kinase subunit alpha [K04467; EC 2.7.11.10]
GNAO1 (118844522): guanine nucleotide-binding protein G(o) subunit alpha [K04534]
BCL2L1 (118843633): (RefSeq) bcl-2-like protein 1 isoform X1 [K04570]
GNAI2 (118831208): guanine nucleotide-binding protein G(i) subunit alpha [K04630]
GNAI1 (118851481): guanine nucleotide-binding protein G(i) subunit alpha [K04630]
GNAI3 (118856281): guanine nucleotide-binding protein G(i) subunit alpha [K04630]
118849748: interferon gamma [K04687]
118849785: interferon gamma [K04687]
118851250: interferon gamma [K04687]
STAT3 (118846384): signal transducer and activator of transcription 3 [K04692]
SOCS1 (118831747): suppressor of cytokine signaling 1 [K04694]
XIAP (118832613): E3 ubiquitin-protein ligase XIAP [K04725; EC 2.3.2.27]
MYD88 (118831332): myeloid differentiation primary response protein MyD88 [K04729]
IRAK4 (118850416): interleukin-1 receptor-associated kinase 4 [K04733; EC 2.7.11.1]
NFKBIA (118843820): NF-kappa-B inhibitor alpha [K04734]
RELA (118853831): transcription factor p65 [K04735]
IFNGR1 (118856903): interferon gamma receptor 1 [K05132]
IFNGR2 (118838172): interferon gamma receptor 2 [K05133]
IL10RA (118840171): interleukin-10 receptor subunit alpha [K05134]
IL10RB (118839414): interleukin-10 receptor subunit beta [K05135]
LY96 (118833826): lymphocyte antigen 96 [K05400]
IL12A (118848889): interleukin-12 subunit alpha [K05406]
IL12B (118842089): interleukin-12 subunit beta [K05425]
IL10 (118848292): interleukin-10 [K05443]
LAMC1 (118845861): laminin, gamma 1 [K05635]
LAMB1 (118850596): laminin, beta 1 [K05636]
LAMA1 (118854247): laminin, alpha 1/2 [K05637]
LAMA2 (118856118): laminin, alpha 1/2 [K05637]
ITGB1 (118849907): integrin beta 1 [K05719]
LAMA3 (118836435): laminin, alpha 3/5 [K06240]
LAMA5 (118842327): laminin, alpha 3/5 [K06240]
LAMA4 (118856305): laminin, alpha 4 [K06241]
LAMB2 (118831353): laminin, beta 2 [K06243]
118832225: laminin, beta 2 [K06243]
LAMB3 (118845306): laminin, beta 3 [K06244]
LAMB4 (118850592): laminin, beta 4 [K06245]
LAMC2 (118848072): laminin, gamma 2 [K06246]
LAMC3 (118844902): laminin, gamma 3 [K06247]
PDPK1 (118830969): 3-phosphoinositide dependent protein kinase-1 [K06276; EC 2.7.11.1]
118858781: 3-phosphoinositide dependent protein kinase-1 [K06276; EC 2.7.11.1]
ITGA6 (118838223): integrin alpha 6 [K06485]
118857865: HLA class II histocompatibility antigen, DRB1 beta chain-like [K06752]
118858578: DLA class II histocompatibility antigen, DR-1 beta chain-like isoform X1 [K06752]
IKBKB (118843636): inhibitor of nuclear factor kappa-B kinase subunit beta [K07209; EC 2.7.11.10]
IKBKG (118833128): inhibitor of nuclear factor kappa-B kinase subunit gamma [K07210]
CIITA (118831907): MHC class II transactivator [K08060; EC 2.7.11.1]
PPIF (118828788): peptidyl-prolyl isomerase F (cyclophilin D) [K09565; EC 5.2.1.8]
TLR2 (118854154): toll-like receptor 2 [K10159]
TLR4 (118840860): toll-like receptor 4 [K10160]
JAK1 (118847807): Janus kinase 1 [K11217; EC 2.7.10.2]
TYK2 (118849736): non-receptor tyrosine-protein kinase TYK2 [K11219; EC 2.7.10.2]
STAT1 (118836098): signal transducer and activator of transcription 1 [K11220]
LDLR (118843539): low-density lipoprotein receptor [K12473]
NOS2 (118857476): nitric-oxide synthase, inducible [K13241; EC 1.14.13.39]
TGFB1 (118838177): transforming growth factor beta-1 proprotein [K13375]
TGFB2 (118847514): transforming growth factor beta-2 proprotein [K13376]
TGFB3 (118828064): transforming growth factor beta-3 proprotein [K13377]
BIRC7 (118840885): baculoviral IAP repeat-containing protein 7/8 [K16061]
PIK3CG (118849662): phosphatidylinositol-4,5-bisphosphate 3-kinase catalytic subunit gamma [K21289; EC 2.7.1.153]
PIK3R5 (118858757): phosphoinositide-3-kinase regulatory subunit 5/6 [K21290]

The pathway described above: Toxoplasmosis - Trichosurus vulpecula (common brushtail)
KEGG pathway tvp05145
Class: Human Diseases > Infectious disease: parasitic
